# Inositol phosphate metabolism - Novosphingobium sp. PP1Y
KEGG pathway npp00562
Organism: Novosphingobium sp. PP1Y (Prokaryotes > Bacteria > Alphaproteobacteria > Novosphingobium)
Projected from a reference pathway through KEGG orthologs, so not all of it need apply to this organism.
Class: Metabolism > Carbohydrate metabolism

## Reactions
- 1D-myo-Inositol 3-phosphate => myo-Inositol. 1D-myo-Inositol 3-phosphate + H2O <=> myo-Inositol + Orthophosphate (R01187, EC 3.1.3.25). Catalysed by myo-inositol-1(or 4)-monophosphatase: PP1Y_AT21909, PP1Y_AT426.
- Inositol 1-phosphate => myo-Inositol. Inositol 1-phosphate + H2O <=> myo-Inositol + Orthophosphate (R01185, EC 3.1.3.25). Catalysed by myo-inositol-1(or 4)-monophosphatase: PP1Y_AT21909, PP1Y_AT426.
- Glycerone phosphate => D-Glyceraldehyde 3-phosphate. D-Glyceraldehyde 3-phosphate <=> Glycerone phosphate (R01015, EC 5.3.1.1). Catalysed by triosephosphate isomerase (TIM): PP1Y_AT27062.
- myo-Inositol 4-phosphate => myo-Inositol. myo-Inositol 4-phosphate + H2O <=> myo-Inositol + Orthophosphate (R01186, EC 3.1.3.25). Catalysed by myo-inositol-1(or 4)-monophosphatase: PP1Y_AT21909, PP1Y_AT426.
- Phytic acid => D-myo-Inositol 1,2,4,5,6-pentakisphosphate. Phytic acid + H2O <=> D-myo-Inositol 1,2,4,5,6-pentakisphosphate + Orthophosphate (R03371, EC 3.1.3.8). Catalysed by 3-phytase: PP1Y_AT735.
